Pathway: Carbon fixation pathways in prokaryotes - Pseudemcibacter aquimaris
KEGG pathway paqi00720
Organism: Pseudemcibacter aquimaris (Prokaryotes > Bacteria > Alphaproteobacteria > Pseudemcibacter)
Projected from a reference pathway through KEGG orthologs, so not all of it need apply to this organism.
Class: Metabolism > Energy metabolism

## Reductive citrate cycle (Arnon-Buchanan cycle) (module M00173, partly present)
1) Acetyl-CoA => Pyruvate. 2 Reduced ferredoxin + Acetyl-CoA + CO2 + 2 H+ <=> 2 Oxidized ferredoxin + Pyruvate + CoA (R01196, EC 1.2.7.11). Catalysed by 2-oxoglutarate/2-oxoacid ferredoxin oxidoreductase subunit alpha: KW060_09400; 2-oxoglutarate/2-oxoacid ferredoxin oxidoreductase subunit beta: KW060_09395.
2) Pyruvate => Phosphoenolpyruvate. ATP + Pyruvate + Orthophosphate <=> AMP + Phosphoenolpyruvate + Diphosphate (R00206, EC 2.7.9.1). Catalysed by pyruvate, orthophosphate dikinase: ppdK (KW060_02465).
3) Phosphoenolpyruvate => Oxaloacetate. Reaction R00345. No gene is listed for this step.
* Alternative to steps 2-3: Pyruvate => Oxaloacetate. ATP + Pyruvate + HCO3- <=> ADP + Orthophosphate + Oxaloacetate (R00344, EC 6.4.1.1). Catalysed by pyruvate carboxylase: pyc (KW060_07580).
4) Oxaloacetate => (S)-Malate. (S)-Malate + NAD+ <=> Oxaloacetate + NADH + H+ (R00342, EC 1.1.1.37). Catalysed by malate dehydrogenase: mdh (KW060_14685).
5) (S)-Malate <=> Fumarate. (S)-Malate <=> Fumarate + H2O (R01082, EC 4.2.1.2). Catalysed by fumarate hydratase, class I: KW060_13055.
6) Fumarate <=> Succinate. Quinone + Succinate <=> Hydroquinone + Fumarate (R02164, EC 1.3.5.1). Catalysed by succinate dehydrogenase flavoprotein subunit: sdhA (KW060_00375); succinate dehydrogenase iron-sulfur subunit: KW060_00370; succinate dehydrogenase cytochrome b subunit: sdhC (KW060_00385); succinate dehydrogenase membrane anchor subunit: sdhD (KW060_00380).
7) Succinate => Succinyl-CoA. ATP + Succinate + CoA <=> ADP + Orthophosphate + Succinyl-CoA (R00405, EC 6.2.1.5). Catalysed by succinyl-CoA synthetase alpha subunit: sucD (KW060_14675); succinyl-CoA synthetase beta subunit: sucC (KW060_14680).
8) Succinyl-CoA => 2-Oxoglutarate. 2 Reduced ferredoxin + Succinyl-CoA + CO2 + 2 H+ <=> 2 Oxidized ferredoxin + 2-Oxoglutarate + CoA (R01197, EC 1.2.7.11, 1.2.7.3). Catalysed by 2-oxoglutarate/2-oxoacid ferredoxin oxidoreductase subunit alpha: KW060_09400; 2-oxoglutarate/2-oxoacid ferredoxin oxidoreductase subunit beta: KW060_09395.
9) 2-Oxoglutarate => Isocitrate. Isocitrate + NADP+ <=> 2-Oxoglutarate + CO2 + NADPH + H+ (R00267, EC 1.1.1.42). Catalysed by isocitrate dehydrogenase: KW060_05195.
10) Isocitrate => cis-Aconitate. Isocitrate <=> cis-Aconitate + H2O (R01900, EC 4.2.1.3). Catalysed by aconitate hydratase: acnA (KW060_00220).
11) cis-Aconitate => Citrate. Citrate <=> cis-Aconitate + H2O (R01325, EC 4.2.1.3). Catalysed by aconitate hydratase: acnA.
12) Citrate => (3S)-Citryl-CoA. Reaction R01322. No gene is listed for this step.
13) (3S)-Citryl-CoA => Oxaloacetate + Acetyl-CoA. Reaction R00354. No gene is listed for this step.

## Further reactions
* Acetyl-CoA => Malonyl-CoA. ATP + Acetyl-CoA + HCO3- <=> ADP + Orthophosphate + Malonyl-CoA (R00742, EC 6.4.1.2). Catalysed by acetyl-CoA carboxylase, biotin carboxylase subunit: accC (KW060_09455); acetyl-CoA carboxylase carboxyl transferase subunit alpha: KW060_15390; acetyl-CoA carboxylase carboxyl transferase subunit beta: accD (KW060_02240); acetyl-CoA carboxylase biotin carboxyl carrier protein: accB (KW060_09450).
* (S)-Methylmalonyl-CoA => (R)-Methylmalonyl-CoA. (R)-Methylmalonyl-CoA <=> (S)-Methylmalonyl-CoA (R02765, EC 5.1.99.1). Catalysed by methylmalonyl-CoA/ethylmalonyl-CoA epimerase: mce (KW060_05400).
* (R)-Methylmalonyl-CoA <=> Succinyl-CoA (R00833, EC 5.4.99.2). Catalysed by methylmalonyl-CoA mutase: scpA (KW060_01305).
* Acetoacetyl-CoA => Acetyl-CoA. 2 Acetyl-CoA <=> CoA + Acetoacetyl-CoA (R00238, EC 2.3.1.9). Catalysed by acetyl-CoA C-acetyltransferase: KW060_02785.
* Formate + Tetrahydrofolate => 10-Formyltetrahydrofolate. Tetrahydrofolate + Formate + ATP <=> ADP + Orthophosphate + 10-Formyltetrahydrofolate (R00943, EC 6.3.4.3). Catalysed by formate--tetrahydrofolate ligase: KW060_03820.
* 10-Formyltetrahydrofolate => 5,10-Methenyltetrahydrofolate. 5,10-Methenyltetrahydrofolate + H2O <=> 10-Formyltetrahydrofolate + H+ (R01655, EC 3.5.4.9). Catalysed by methylenetetrahydrofolate dehydrogenase (NADP+) / methenyltetrahydrofolate cyclohydrolase: folD (KW060_00165).
* 5,10-Methenyltetrahydrofolate => 5,10-Methylenetetrahydrofolate. 5,10-Methylenetetrahydrofolate + NADP+ <=> 5,10-Methenyltetrahydrofolate + NADPH (R01220, EC 1.5.1.5). Catalysed by methylenetetrahydrofolate dehydrogenase (NADP+) / methenyltetrahydrofolate cyclohydrolase: folD.
* 5,10-Methylenetetrahydrofolate => 5-Methyltetrahydrofolate. 5-Methyltetrahydrofolate + NAD+ <=> 5,10-Methylenetetrahydrofolate + NADH + H+ (R07168, EC 1.5.1.54). Catalysed by methylenetetrahydrofolate reductase (NADH): metF (KW060_01290).
* Acetate => Acetyl-CoA. ATP + Acetate + CoA <=> AMP + Diphosphate + Acetyl-CoA (R00235, EC 6.2.1.1). Catalysed by acetyl-CoA synthetase: acs (KW060_01155).
